Drug metabolism - cytochrome P450 in unclassified Christensenellaceae-Catabacteriaceae (metagenomic species pangenome msp_0979)
Subsystem of Gut microbiome atlas model msp_0979, a genome-scale metabolic model of unclassified Christensenellaceae-Catabacteriaceae (metagenomic species pangenome msp_0979). It holds 3 reactions.
The model file names no subsystems; reactions are grouped by the subsystem or pathway that their identifiers have in BiGG, VMH, KEGG or MetaCyc, so a group may be only a fragment of its pathway.

1. alcophosphamide:NAD+ oxidoreductase (rxn11809), EC 1.1.1.1
   NADH + H+ + Aldophosphamide ⇌ NAD + Alcophosphamide  (cytosol)

2. 2-phenyl-1,3-propanediol monocarbamate:NAD+ oxidoreductase (rxn11834), EC 1.1.1.1
   NADH + H+ + 3-Carbamoyl-2-phenylpropionaldehyde → NAD + 2-Phenyl-1,3-propanediol monocarbamate  (cytosol)

3. 4-hydroxy-5-phenyltetrahydro-1,3-oxazin-2-one:NAD+ oxidoreductase (rxn11838), EC 1.1.1.1
   NADH + H+ + 5-Phenyl-1,3-oxazinane-2,4-dione → NAD + 4-Hydroxy-5-phenyltetrahydro-1,3-oxazin-2-one  (cytosol)